Pathway: Two-component system - Marinobacter nauticus ATCC 49840
KEGG pathway mhc02020
Organism: Marinobacter nauticus ATCC 49840 (Prokaryotes > Bacteria > other Gammaproteobacteria > Marinobacter)
The steps and any description are KEGG's general ones. This genome's genes are matched to them by orthology.
Class: Environmental Information Processing > Signal transduction

[Interactions and regulation (reference wiring, genes placed by orthology)]
  Orthophosphate is linked to phoR (relation type not given).
  phoR activates phoB by phosphorylation.
  Nitrate/Nitrite is linked to narX (relation type not given).
  narX activates narL by phosphorylation.
  narL induces expression of narG, narH, narJ and narV.
  rstB activates rstA by phosphorylation.
  cpxR induces expression of mucD.
  csrA induces expression of barA/MARHY2571 [barA].
  barA/MARHY2571 [barA] activates uvrY/MARHY3270 [uvrY]/MARHY3245 [uvrY] by phosphorylation.
  L-Noradrenaline/L-Adrenaline activates MARHY0231 [qseC].
  MARHY0231 [qseC] activates qseB by phosphorylation.
  qseB induces expression of fliC, fliA and pomA/motA.
  qseB induces expression of conserved hypothetical protein/MARHY2790 [tctA], hypothetical protein/MARHY2791 [tctB] and conserved hypothetical protein/MARHY2085 [tctC].
  Nitrogen is linked to glnL/MARHY1006 [glnL] (relation type not given).
  glnL/MARHY1006 [glnL] activates glnG by phosphorylation.
  glnG induces expression of glnA.
  Succinate/(S)-Malate/L-Aspartate is linked to dctB (relation type not given).
  dctB activates dctD by phosphorylation.
  pilS activates the complex of pilR + rpoN by phosphorylation.
  The complex of pilR + rpoN induces expression of pilA.
  L-Noradrenaline/L-Adrenaline is linked to MARHY0231 [qseC] (relation type not given).
  The complex of pilJ + che_A + pilI activates pilG and pilH by phosphorylation.
  The complex of cheA + aer group (aer, mcp, conserved hypothetical protein, MARHY0298 [mcp], MARHY0900 [mcp], MARHY0843 [mcp], MARHY1182 [mcp], MARHY1829 [mcp], MARHY3122 [mcp], MARHY2330 [mcp], MARHY2448 [mcp], MARHY2864 [mcp], MARHY2677 [mcp], MARHY3585 [mcp], MARHY3549 [mcp]) + cheW/MARHY1337 [cheW] activates cheY, cheB and cheV/MARHY2102 [cheV] by phosphorylation.
  cheB inhibits aer group by demethylation.
  cheR activates aer group by methylation.
  che_A activates MARHY3677 [chpB] by phosphorylation.
  MARHY3677 [chpB] inhibits pilJ by demethylation.
  cheR activates pilJ by methylation.
  Fe-enterobactin is linked to MARHY3433 [pfeS] (relation type not given).
  MARHY3433 [pfeS] activates cpxR by phosphorylation.
  algZ activates algR by phosphorylation.
  Oxygen is linked to MARHY1216 [fixL] (relation type not given).
  MARHY1216 [fixL] activates fixJ by phosphorylation.
  fleQ induces expression of fleS.
  fleS activates fleR by phosphorylation.
  rpoN induces expression of fleS.
  MARHY0247 [regB] activates MARHY0246 [regA] by phosphorylation.
  MARHY0246 [regA] induces expression of petA, petB, petC, MARHY1521 [ccoN], MARHY1520 [ccoO], MARHY1519 [ccoQ], ccoP, cioA and cioB.
  3-Hydroxy-palmitic acid methyl ester is linked to MARHY3246 [phcS] (relation type not given).
  MARHY1537 [sagS] activates MARHY1314 [hptB] by phosphorylation.
  MARHY1314 [hptB] activates MARHY1313 [hsbR] by phosphorylation.
  MARHY1313 [hsbR] inhibits MARHY1312 [hsbA] by phosphorylation.
  MARHY1312 [hsbA] inhibits MARHY2104 [flgM].
  MARHY2104 [flgM] inhibits fliA.
  MARHY2032 [two-component system, sensor histidine kinase] activates MARHY1314 [hptB] by phosphorylation.
  MARHY3287 [two-component system, sensor histidine kinase] activates MARHY1314 [hptB] by phosphorylation.

[Genes]
  phoR (MARHY3500): Phosphate regulon sensor protein phoR [K07636; EC 2.7.13.3]
  phoB (MARHY3499): response regulator in two-component regulatory system with PhoR (or CreC), regulation of Pi uptake (OmpR family) [K07657]
  phoD (MARHY3513): Alkaline phosphatase D [Precursor] [K01113; EC 3.1.3.1]
  MARHY3397: conserved hypothetical protein [K02040]
  pstS (MARHY3535): Periplasmic phosphate binding protein(ABC superfamily, peri-bind) [K02040]
  cpxR (MARHY2762): Transcriptional regulatory protein cpxR; DNA-binding response regulator in two-component regulatory system [K07662]
  rstB (MARHY0926): sensory histidine kinase in two-component regulatory system rstB/rstA [K07639; EC 2.7.13.3]
  rstA (MARHY0925): DNA-binding response regulator in two-component regulatory system with RstB [K07661]
  mucD (MARHY0958): Serine protease MucD [K04771; EC 3.4.21.107]
  cusB (MARHY0125): outer membrane transport protein involved in copper (silver) tolerance [K07798]
  cusA (MARHY0126): outer membrane copper (silver) and drug transport protein (RND family) [K07787]
  MARHY0231: putative regulatory protein [K07645; EC 2.7.13.3]
  qseB (MARHY0232): response regulator in two-component regulatory system with QseC, regulates flagella and motility by quorum sensing (OmpR family) [K07666]
  fliC (MARHY2509): flagellin, flagellar filament structural protein [K02406]
  fliC (MARHY2518): Flagellin [K02406]
  fliA (MARHY1329): RNA polymerase sigma factor for flagellar operon, Sigma-F factor Sigma-28 [K02405]
  pomA (MARHY0261): Flagellar sodium-driven motor component [K02556]
  pomA (MARHY0035): Polar sodium-driven flagellar motor component (Chemotaxis motA protein) [K02556]
  motA (MARHY1334): Flagellar motor component [K02556]
  motA (MARHY2667): proton conductor component of flagella motor [K02556]
  qseB (MARHY1917): DNA-binding response regulator in two-component regulatory system with QseC [K07774]
  conserved hypothetical protein (MARHY2083): putative membrane protein [K07793]
  MARHY2790: putative Membrane protein TctA, Tricarboxylic transport protein [K07793]
  MARHY2791: putative membrane protein TctB, tricarboxylate transport protein [K07794]
  hypothetical protein (MARHY2084): putative membrane protein of the major facilitator family [K07794]
  conserved hypothetical protein (MARHY2792): putative exported protein [K07795]
  MARHY2085: conserved hypothetical protein, putative exported protein [K07795]
  MARHY0055: putative Cytochrome oxidase assembly protein [K02259; EC 1.17.99.9]
  dnaA (MARHY0001): chromosomal replication initiator protein DnaA, DNA-binding transcriptional dual regulator [K02313]
  MARHY3595: putative sensor histidine kinase precursor [K14980; EC 2.7.13.3]
  MARHY3433: putative sensor of the two component response regulator ATP-binding region, ATPase-like:Histidine kinase, HAMP region:Histidine kinase A, N-terminal precursor [K19609; EC 2.7.13.3]
  cpxR (MARHY3434): DNA-binding response regulator in two-component regulatory system with CpxA [K19610]
  algZ (MARHY0399): regulatory role in alginate production, putative membrane protein [K08082; EC 2.7.13.3]
  algR (MARHY0398): Positive alginate biosynthesis regulatory protein [K08083]
  narX (MARHY3030): sensory histidine kinase in two-component regulatory system with NarL, regulation of anaerobic respiration and fermentation, senses nitrate/nitrite [K07673; EC 2.7.13.3]
  narL (MARHY3031): response regulator in two-component regulatory system with NarX (or NarQ), regulates anaerobic respiration and fermentation (LuxR/UhpA familiy) [K07684]
  narG (MARHY3028): nitrate reductase 1, alpha subunit [K00370; EC 1.7.5.1, 1.7.99.-]
  narH (MARHY3027): nitrate reductase 1, beta (Fe-S) subunit [K00371; EC 1.7.5.1, 1.7.99.-]
  narV (MARHY3025): nitrate reductase 2, gamma subunit [K00374; EC 1.7.5.1, 1.7.99.-]
  narJ (MARHY3026): nitrate reductase 1, delta subunit, chaperone required for molybdenum cofactor assembly [K00373]
  MARHY3271: putative Sensor histidine kinase of two components system [K07675; EC 2.7.13.3]
  barA (MARHY0986): hybrid sensory histidine kinase, in two-component regulatory system with UvrY [K07678; EC 2.7.13.3]
  MARHY2571: putative sensor protein;Response regulator receiver:ATP-binding region, ATPase-like:Histidine kinase A, N-terminal precursor [K07678; EC 2.7.13.3]
  uvrY (MARHY2072): DNA-binding response global regulator possibly in two-component regulatory system with BarA [K07689]
  MARHY3270: Regulatory protein, LuxR:Response regulator receiver of two components system [K07689]
  MARHY3245: putative DNA-binding response regulator in two-component regulatory system wtih UhpB [K07689]
  csrA (MARHY2319): pleiotropic regulatory protein for carbon source metabolism [K03563]
  MARHY0412: Putative sensor protein, two-component regulatory systemExtracellular solute-binding protein, family 3:ATP-binding region, ATPase-like:Histidine kinase A, N-terminal precursor [K07679; EC 2.7.13.3]
  glnD (MARHY2475): uridylyltransferase [K00990; EC 2.7.7.59]
  glnL (MARHY0633): sensory kinase (soluble) in two-component regulatory system with GlnG, nitrogen regulation (nitrogen regulator II, NRII) [K07708; EC 2.7.13.3]
  MARHY1006: putative histidine kinase [K07708; EC 2.7.13.3]
  glnG (MARHY0632): response regulator in two-component regulatory system with GlnL, nitrogen regulation (EBP family) [K07712]
  glnA (MARHY0635): glutamine synthetase [K01915; EC 6.3.1.2]
  thlA (MARHY1170): acetyl-CoA acetyltransferase, Acetoacetyl-CoA thiolase [K00626; EC 2.3.1.9]
  yfcY (MARHY1286): beta-ketoacyl-CoA thiolase, anaerobic, subunit [K00626; EC 2.3.1.9]
  paaJ (MARHY2410): ketoadipyl CoA thiolase subunit [K00626; EC 2.3.1.9]
  atoB (MARHY2580): acetyl-CoA acetyltransferase [K00626; EC 2.3.1.9]
  phbA (MARHY3102): acetyl-CoA acetyltransferase with thiolase domain, PHB biosynthesis [K00626; EC 2.3.1.9]
  dctB (MARHY0898): C4-dicarboxylate transport sensor protein dctB [K10125; EC 2.7.13.3]
  dctD (MARHY0899): C4-dicarboxylate transport transcriptional regulatory protein dctD [K10126]
  pilS (MARHY0746): Sensor protein pilS [K02668; EC 2.7.13.3]
  pilR (MARHY0745): Type 4 fimbriae expression regulatory protein pilR [K02667]
  rpoN (MARHY2599): RNA polymerase, sigma 54 (sigma N) factor [K03092]
  pilA (MARHY2562): Pilus structural subunit [K02650]
  pilA (MARHY2564): Fimbrial protein precursor (Pilin) [K02650]
  cheR (MARHY2101): Chemotaxis protein methyltransferase [K00575; EC 2.1.1.80]
  MARHY0298: chemotaxis sensory transducer [K03406]
  mcp (MARHY0267): Methyl-accepting chemotaxis protein (2 PAS,MCP domains) [K03406]
  MARHY0900: Methyl-accepting chemotaxis protein (Contains HAMP domain) [K03406]
  MARHY0843: Histidine kinase, HAMP region, chemotaxis sensory transducer [K03406]
  MARHY1182: putative Histidine kinase, HAMP region:Bacterial chemotaxis sensory transducer [K03406]
  MARHY1829: putative methyl-accepting chemotaxis transducer [K03406]
  MARHY3122: putative Methyl-accepting chemotaxis protein nahY; Histidine kinase, HAMP region:Bacterial chemotaxis sensory transducer precursor [K03406]
  MARHY2330: conserved hypothetical protein, hypothetical chemotaxis [K03406]
  conserved hypothetical protein (MARHY2731): putative Chemotaxis sensory transducer precursor [K03406]
  MARHY2448: Putative sensory transducer protein [K03406]
  MARHY2864: putative Methyl-accepting chemotaxis transducer/sensory box protein, Pas/Pac sensor [K03406]
  MARHY2677: putative chemotaxis sensory transducer precursor [K03406]
  MARHY3585: putative Chemotaxis sensory transducer [K03406]
  MARHY3549: Histidine kinase, HAMP region [K03406]
  aer (MARHY3391): transducer for aerotaxis sensory component; methyl accepting chemotaxis component [K03776]
  aer (MARHY0348): Aerotaxis receptor [K03776]
  aer (MARHY0204): Aerotaxis receptor, PAS domain, putative membrane protein [K03776]
  MARHY1337: Conserved hypothetical protein, CheW-like domain [K03408]
  cheW (MARHY1338): Chemotaxis protein cheW [K03408]
  cheA (MARHY1332): Histidine kinase [K03407; EC 2.7.13.3]
  cheY (MARHY1330): chemotaxis regulator transmitting signal to flagellar motor component [K03413]
  cheB (MARHY1333): Chemotaxis response regulator, protein-glutamate methylesterase activity [K03412; EC 3.1.1.61, 3.5.1.44]
  MARHY2102: putative chemotaxis protein (cheV) [K03415]
  cheV (MARHY3230): Chemotaxis protein CheV a CheW-like protein [K03415]
  cheR (MARHY3675): Chemotaxis protein methyltransferase, CheR-type [K02661]
  pilJ (MARHY3674): pili methyl-accepting chemotaxis transducer PilJ; putative membrane protein [K02660]
  pilI (MARHY3673): pili signal transduction protein PilI; CheW-like protein twitching motility protein [K02659]
  che_A (MARHY3676): Che A protein; Kinase; Sensory transduction; Transferase; Two-component regulatory system [K06596]
  pilG (MARHY3671): pilus response regulator PilG [K02657]
  pilH (MARHY3672): pilus response regulator Pilh [K02658]
  MARHY3677: putative CheB methylesterase. Chemotaxis-specific methylesterase [K06597]
  putative CheW-like protein (MARHY3678): Chemotaxis signal transduction protein [K06598]
  divK (MARHY0189): Cell division response regulator DivK [K11443]
  Putative transporter subunit (MARHY0312): putative dicarboxylate transporter [K11690]
  MARHY2685: putative integral membrane protein, transporter precursor [K11690]
  MARHY1216: putative sensor protein histidine kinase, PAS domain [K14986; EC 2.7.13.3]
  fixJ (MARHY1215): Transcriptional regulatory protein fixJ [K14987]
  fleQ (MARHY1302): transcriptional regulator FleQ [K10941]
  fleS (MARHY1303): histidine kinase FleS [K10942; EC 2.7.13.3]
  fleR (MARHY1304): response regulator FleR [K10943]
  crp (MARHY3450): DNA-binding transcriptional dual regulator [K10914]
  MARHY0247: two component system sensor kinase [K15011; EC 2.7.13.3]
  MARHY0246: regulator, RegA/PrrA/ActR type [K15012]
  petA (MARHY0774): Ubiquinol-cytochrome c reductase iron-sulfur subunit (Rieske iron-sulfur protein) (RISP) [K00411; EC 7.1.1.8]
  petB (MARHY0775): ubiquinol-cytochrome c reductase, cytochrome B [K00412]
  petC (MARHY0776): Ubiquinol-cytochrome c reductase, cytochrome c1 [K00413]
  MARHY1521: Cytochrome c oxidase, cbb3-type, subunit I [K00404; EC 7.1.1.9]
  MARHY1520: Cytochrome c oxidase, cbb3-type, subunit II [K00405]
  MARHY1519: cytochrome c oxidase, cbb3-type, CcoQ subunit [K00407]
  ccoP (MARHY1518): Cytochrome c oxidase cbb3-type, diheme subunit [K00406]
  cioA (MARHY1809): ubiquinol oxidase subunit I, cyanide insensitive [K00425; EC 7.1.1.7]
  cioB (MARHY1808): ubiquinol oxidase subunit II, cyanide insensitive [K00426; EC 7.1.1.7]
  tolC (MARHY0672): outer membrane channel; tolerance to colicin E1, segregation of daughter chromosomes, role in organic solvent tolerance [K12340]
  MARHY3246: putative two component transmembrane sensor histidine kinase transcription regulator protein [K19621; EC 2.7.13.3]
  MARHY1636: polysaccharide export protein, outer membrane [K01991]
  MARHY1571: low molecular weight phosphotyrosine protein phosphatase (EC 3.1.3.48) [K25307; EC 3.1.3.48]
  MARHY1537: putative sensor histidine kinase/response regulator hybrid [K20973; EC 2.7.13.3]
  MARHY2032: putative Response regulator receiver:ATP-binding region, ATPase-like:Histidine kinase A, N-terminal precursor [K20974; EC 2.7.13.3]
  MARHY3287: conserved hypothetical protein putative Histidine kinase, putative two-component sensor [K20975; EC 2.7.13.3]
  MARHY1314: conserved hypothetical protein, phosphotransfer (Hpt) region [K20976]
  MARHY1313: Response regulator [K20977]
  MARHY1312: anti-sigma factor antagonist [K20978]
  MARHY2104: putative negative regulator of flagellin synthesis (flgM) [K02398]
